IMP biosynthesis via de novo pathway in Micromonospora zingiberis

Class: Purine metabolism. Proteins placed by automatic annotation (unreviewed entries).

Sub-pathway: IMP from 5-formamido-1-(5-phospho-D-ribosyl)imidazole-4-carboxamide
Step 1 of 1: IMP cyclohydrolase (EC 3.5.4.10); phosphoribosylaminoimidazolecarboxamide formyltransferase (EC 2.1.2.3). Genes: purH (E0H26_11440, A0A4R0GPV0)
  IMP + H2O = 5-formamido-1-(5-phospho-D-ribosyl)imidazole-4-carboxamide [RHEA:18445]
  (6R)-10-formyltetrahydrofolate + 5-amino-1-(5-phospho-beta-D-ribosyl)imidazole-4-carboxamide = 5-formamido-1-(5-phospho-D-ribosyl)imidazole-4-carboxamide + (6S)-5,6,7,8-tetrahydrofolate [RHEA:22192]

Sub-pathway: N(1)-(5-phospho-D-ribosyl)glycinamide from 5-phospho-alpha-D-ribose 1-diphosphate
Step 1 of 2: amidophosphoribosyltransferase (EC 2.4.2.14). Genes: purF (E0H26_25870, A0A4R0G7G7)
  5-phospho-beta-D-ribosylamine + L-glutamate + diphosphate = 5-phospho-alpha-D-ribose 1-diphosphate + L-glutamine + H2O [RHEA:14905]
Step 2 of 2: phosphoribosylamine--glycine ligase (EC 6.3.4.13). Genes: purD (E0H26_26015, A0A4R0G5U2)
  5-phospho-beta-D-ribosylamine + glycine + ATP = N(1)-(5-phospho-beta-D-ribosyl)glycinamide + ADP + phosphate + H(+) [RHEA:17453]

Sub-pathway: N(2)-formyl-N(1)-(5-phospho-D-ribosyl)glycinamide from N(1)-(5-phospho-D-ribosyl)glycinamide (10-formyl THF route)
Step 1 of 1: phosphoribosylglycinamide formyltransferase 1 (EC 2.1.2.2). Genes: purN (E0H26_11435, A0A4R0GKZ7)
  N(1)-(5-phospho-beta-D-ribosyl)glycinamide + (6R)-10-formyltetrahydrofolate = N(2)-formyl-N(1)-(5-phospho-beta-D-ribosyl)glycinamide + (6S)-5,6,7,8-tetrahydrofolate + H(+) [RHEA:15053]

Sub-pathway: 5-amino-1-(5-phospho-D-ribosyl)imidazole from N(2)-formyl-N(1)-(5-phospho-D-ribosyl)glycinamide
Step 1 of 2: phosphoribosylformylglycinamidine synthase (EC 6.3.5.3). Genes: purS (E0H26_25900, A0A4R0G675)
  N(2)-formyl-N(1)-(5-phospho-beta-D-ribosyl)glycinamide + L-glutamine + ATP + H2O = 2-formamido-N(1)-(5-O-phospho-beta-D-ribosyl)acetamidine + L-glutamate + ADP + phosphate + H(+) [RHEA:17129]
Step 1 of 2: phosphoribosylformylglycinamidine synthase (EC 6.3.5.3); glutaminase (EC 3.5.1.2). Genes: purQ (E0H26_25895, A0A4R0G5S3)
  N(2)-formyl-N(1)-(5-phospho-beta-D-ribosyl)glycinamide + L-glutamine + ATP + H2O = 2-formamido-N(1)-(5-O-phospho-beta-D-ribosyl)acetamidine + L-glutamate + ADP + phosphate + H(+) [RHEA:17129]
  L-glutamine + H2O = L-glutamate + NH4(+) [RHEA:15889]
Step 2 of 2: phosphoribosylformylglycinamidine cyclo-ligase (EC 6.3.3.1). Genes: purM (E0H26_25865, A0A4R0G5C8)
  2-formamido-N(1)-(5-O-phospho-beta-D-ribosyl)acetamidine + ATP = 5-amino-1-(5-phospho-beta-D-ribosyl)imidazole + ADP + phosphate + H(+) [RHEA:23032]

Sub-pathway: 5-amino-1-(5-phospho-D-ribosyl)imidazole-4-carboxylate from 5-amino-1-(5-phospho-D-ribosyl)imidazole (N5-CAIR route)
Step 1 of 2: 5-(carboxyamino)imidazole ribonucleotide synthase (EC 6.3.4.18). Genes: purK (E0H26_04965, A0A4R0GVT0)
  5-amino-1-(5-phospho-beta-D-ribosyl)imidazole + hydrogencarbonate + ATP = 5-carboxyamino-1-(5-phospho-D-ribosyl)imidazole + ADP + phosphate + 2 H(+) [RHEA:19317]
Step 2 of 2: 5-(carboxyamino)imidazole ribonucleotide mutase (EC 5.4.99.18). Genes: purE (E0H26_04970, A0A4R0GSM2)
  5-carboxyamino-1-(5-phospho-D-ribosyl)imidazole + H(+) = 5-amino-1-(5-phospho-D-ribosyl)imidazole-4-carboxylate [RHEA:13193]

Sub-pathway: 5-amino-1-(5-phospho-D-ribosyl)imidazole-4-carboxamide from 5-amino-1-(5-phospho-D-ribosyl)imidazole-4-carboxylate
Step 1 of 2: phosphoribosylaminoimidazolesuccinocarboxamide synthase (EC 6.3.2.6). Genes: purC (E0H26_12200, A0A4R0GM14)
  5-amino-1-(5-phospho-D-ribosyl)imidazole-4-carboxylate + L-aspartate + ATP = (2S)-2-[5-amino-1-(5-phospho-beta-D-ribosyl)imidazole-4-carboxamido]succinate + ADP + phosphate + 2 H(+) [RHEA:22628]
Step 2 of 2: adenylosuccinate lyase (EC 4.3.2.2). Genes: E0H26_25915 (A0A4R0G4P7)
  (2S)-2-[5-amino-1-(5-phospho-beta-D-ribosyl)imidazole-4-carboxamido]succinate = 5-amino-1-(5-phospho-beta-D-ribosyl)imidazole-4-carboxamide + fumarate [RHEA:23920]
  N(6)-(1,2-dicarboxyethyl)-AMP = fumarate + AMP [RHEA:16853]
